Organism: Calamus simplicifolius
Source: MapMan bin assignment (PLAZA 5.0)

Peptidase (1):
CALSI_Maker00018890

Peptidase (4):
CALSI_Maker00030437 CALSI_Maker00030443 CALSI_Maker00039288 CALSI_Maker00047358

MapMan bin: Protein homeostasis > proteolysis > metallopeptidase activities > M16 families
Identifier: 19.4.5.4
Parent bin: Protein homeostasis > proteolysis > metallopeptidase activities
Child terms with annotated genes: Protein homeostasis > proteolysis > metallopeptidase activities > M16 families > peptidase (PQQL-like) (1); Protein homeostasis > proteolysis > metallopeptidase activities > M16 families > peptidase (Nardilysin-like) (4)
